Lipid metabolism > lipid A biosynthesis > tetra-acyl-disaccharide kinase (LpxK)
Pisum sativum, MapMan bin assignment (PLAZA 5.0)

Identifier: 5.6.5
Parent bin: Lipid metabolism > lipid A biosynthesis

Genes assigned to this bin (1):
- Psat5g177160
